Organism: Mus musculus (translated from human by orthology)
Evidence: text mining, prediction, high-throughput screens or automatic expansion of pathway diagrams; not curated as such by hand

Text-mined or predicted regulation:
Transcription factors without a cited paper, each regulates transcription of [this gene product]: Ctcf, E2f1, E2f4, Egr1, Ets1, Hnf4a, Stat1, Tfap2c [PAZAR, DoRothEA confidence D]; Kmt2a, Rara, Tbp, Tgif2, Znf639 [ReMap, DoRothEA confidence D]; Zfx [JASPAR, ReMap, DoRothEA confidence C]

Target: Ubxn2a
Identifier: Q99KJ0
Protein name: UBX domain-containing protein 2A